Tyrosine metabolism - Aminobacter niigataensis
KEGG pathway anj00350
Organism: Aminobacter niigataensis (Prokaryotes > Bacteria > Alphaproteobacteria > Aminobacter)
The steps and any description are KEGG's general ones. This genome's genes are matched to them by orthology.
Class: Metabolism > Amino acid metabolism

Tyrosine degradation, tyrosine => homogentisate (module M00044, partly present)
1) L-Tyrosine <=> 3-(4-Hydroxyphenyl)pyruvate. L-Tyrosine + 2-Oxoglutarate <=> 3-(4-Hydroxyphenyl)pyruvate + L-Glutamate (R00734, EC 2.6.1.1, 2.6.1.9). Catalysed by aspartate aminotransferase: aatB (AMD1_0173), aatA (AMD1_2414); histidinol-phosphate aminotransferase: hisC (AMD1_1713), hisC2 (AMD1_4344), hisC (AMD1_PA0309); aspartate aminotransferase: AMD1_PA0112.
2) 3-(4-Hydroxyphenyl)pyruvate => Homogentisate. 3-(4-Hydroxyphenyl)pyruvate + Oxygen <=> Homogentisate + CO2 (R02521, EC 1.13.11.27). Catalysed by 4-hydroxyphenylpyruvate dioxygenase: vllY (AMD1_PA0272).
3) Homogentisate => 4-Maleylacetoacetate. Homogentisate + Oxygen <=> 4-Maleylacetoacetate (R02519, EC 1.13.11.5). Catalysed by homogentisate 1,2-dioxygenase: hmgA (AMD1_PA0269).
4) 4-Maleylacetoacetate <=> 4-Fumarylacetoacetate (R03181, EC 5.2.1.2). Catalysed by maleylacetoacetate isomerase: maiA (AMD1_PA0267).
5) 4-Fumarylacetoacetate => Acetoacetate + Fumarate. Acetoacetate + Fumarate <=> 4-Fumarylacetoacetate + H2O (R01364, EC 3.7.1.2). Catalysed by fumarylacetoacetate (FAA) hydrolase: AMD1_4111, AMD1_PA0268.

Further reactions
3,4-Dihydroxy-L-phenylalanine => Dopamine. 3,4-Dihydroxy-L-phenylalanine <=> Dopamine + CO2 (R02080, EC 4.1.1.28). Catalysed by aromatic-L-amino-acid/L-tryptophan decarboxylase: AMD1_3380.
L-Tyrosine => Tyramine. L-Tyrosine <=> Tyramine + CO2 (R00736, EC 4.1.1.28). Catalysed by aromatic-L-amino-acid/L-tryptophan decarboxylase: AMD1_3380.
Tyramine => 4-Hydroxyphenylacetaldehyde. Tyramine + H2O + Oxygen <=> 4-Hydroxyphenylacetaldehyde + Ammonia + Hydrogen peroxide (R02382, EC 1.4.3.4). Catalysed by monoamine oxidase: puo (AMD1_0862), AMD1_2957.
3-Fumarylpyruvate => Pyruvate + Fumarate. 3-Fumarylpyruvate + H2O <=> Fumarate + Pyruvate (R01085, EC 3.7.1.20). Catalysed by fumarylpyruvate hydrolase: nagK (AMD1_3009), AMD1_3657.
4-Hydroxyphenylacetate => 3,4-Dihydroxyphenylacetate. 4-Hydroxyphenylacetate + Oxygen + NADH + H+ <=> 3,4-Dihydroxyphenylacetate + NAD+ + H2O (R02698, EC 1.14.14.9). Catalysed by 4-hydroxyphenylacetate 3-monooxygenase: AMD1_PA0089.
2,4-Dihydroxyhept-2-enedioate => Succinate semialdehyde. Succinate semialdehyde + Pyruvate <=> 2,4-Dihydroxyhept-2-enedioate (R01647, EC 4.1.2.52). Catalysed by 4-hydroxy-2-oxoheptanedioate aldolase: rhmA (AMD1_3000).
Succinate semialdehyde => Succinate. Succinate semialdehyde + NAD+ + H2O <=> Succinate + NADH + H+ (R00713, EC 1.2.1.16). Catalysed by succinate-semialdehyde dehydrogenase / glutarate-semialdehyde dehydrogenase: gabD (AMD1_0484), araE (AMD1_2516), gabD (AMD1_2970).
Succinate semialdehyde => Succinate. Succinate semialdehyde + NADP+ + H2O <=> Succinate + NADPH + H+ (R00714, EC 1.2.1.16, 1.2.1.79). Catalysed by succinate-semialdehyde dehydrogenase / glutarate-semialdehyde dehydrogenase: gabD, araE.
Dopamine => 3,4-Dihydroxyphenylacetaldehyde. Dopamine + H2O + Oxygen <=> 3,4-Dihydroxyphenylacetaldehyde + Ammonia + Hydrogen peroxide (R04300, EC 1.4.3.4). Catalysed by monoamine oxidase: puo, AMD1_2957.
3-Methoxytyramine => 3-Methoxy-4-hydroxyphenylacetaldehyde. 3-Methoxytyramine + H2O + Oxygen <=> 3-Methoxy-4-hydroxyphenylacetaldehyde + Hydrogen peroxide + Ammonia (R04890, EC 1.4.3.4). Catalysed by monoamine oxidase: puo, AMD1_2957.
L-Noradrenaline => 3,4-Dihydroxymandelaldehyde. L-Noradrenaline + H2O + Oxygen <=> 3,4-Dihydroxymandelaldehyde + Ammonia + Hydrogen peroxide (R02532, EC 1.4.3.4). Catalysed by monoamine oxidase: puo, AMD1_2957.
L-Normetanephrine => 3-Methoxy-4-hydroxyphenylglycolaldehyde. L-Normetanephrine + H2O + Oxygen <=> 3-Methoxy-4-hydroxyphenylglycolaldehyde + Ammonia + Hydrogen peroxide (R04893, EC 1.4.3.4). Catalysed by monoamine oxidase: puo, AMD1_2957.
L-Adrenaline => 3,4-Dihydroxymandelaldehyde. L-Adrenaline + H2O + Oxygen <=> 3,4-Dihydroxymandelaldehyde + Methylamine + Hydrogen peroxide (R02919, EC 1.4.3.4). Catalysed by monoamine oxidase: puo, AMD1_2957.
L-Metanephrine => 3-Methoxy-4-hydroxyphenylglycolaldehyde. L-Metanephrine + H2O + Oxygen <=> 3-Methoxy-4-hydroxyphenylglycolaldehyde + Hydrogen peroxide + Methylamine (R04894, EC 1.4.3.4). Catalysed by monoamine oxidase: puo, AMD1_2957.
3-Hydroxyphenylacetate => 3,4-Dihydroxyphenylacetate. 3-Hydroxyphenylacetate + Oxygen + NADH + H+ <=> 3,4-Dihydroxyphenylacetate + NAD+ + H2O (R03299, EC 1.14.14.9). Catalysed by 4-hydroxyphenylacetate 3-monooxygenase: AMD1_PA0089.
3,4-Dihydroxyphenylethyleneglycol <=> 3,4-Dihydroxymandelaldehyde. 3,4-Dihydroxyphenylethyleneglycol + NAD+ <=> 3,4-Dihydroxymandelaldehyde + NADH + H+ (R04880, EC 1.1.1.1). Catalysed by alcohol dehydrogenase: AMD1_5121; S-(hydroxymethyl)glutathione dehydrogenase / alcohol dehydrogenase: frmA (AMD1_1639), frmA (AMD1_3614).
